# protein > glycosylation > UDP-glucose glycoprotein glucosyltransferase

Organism: Chlamydomonas reinhardtii
Source: MapMan bin assignment (MapMan 3, JGI v5.5)

Genes assigned to this bin (1):
- CHLRE_05g233303v5 (uncharacterized protein)

Identifier: 29.7.4
Parent bin: protein > glycosylation
